Purine nucleoside salvage in Legionella longbeachae NSW150

Class: Purine metabolism. Proteins placed by automatic annotation (unreviewed entries).

Other members. Genes: xapA (LLO_1785, D3HTC0)
